EMBL GEMs Nocardioides insulae DSM 17944: Redox Metabolism
Organism: Nocardioides insulae DSM 17944
8 reactions and 7 genes.
The model file names no subsystems; reactions are grouped by the subsystem or pathway that their identifiers have in BiGG, VMH, KEGG or MetaCyc, so a group may be only a fragment of its pathway.

1. BMNMSHS
   Mycothiol (reduced) + Bimane => 2 H+ + Bimane conjugated mycothiol (mtb)  (cytosol)

2. Cys-1D-myo-inositol 2-deoxy-D-glucopyranoside synthase (CIGAMS)
   ATP + L-Cysteine + 1D-myo-inositol 2-deoxy-D-glucopyranoside => AMP + 2 H+ + Diphosphate + Cys-1D-myo-inositol 2-deoxy-D-glucopyranoside  (cytosol)
   Genes: WP_028660906.1

3. MYCTR
   NADP+ + 2 Mycothiol (reduced) <=> H+ + NADPH + Mycothiol (oxidized - dimer)  (cytosol)
   Genes: WP_028660119.1

4. MYCTR2
   Oxidized glutathione + 2 Mycothiol (reduced) <=> 2 Reduced glutathione + Mycothiol (oxidized - dimer)  (cytosol)
   Genes: WP_028660119.1

5. Peroxidase (multiple substrates) (PRDX), EC 1.11.1.7
   Hydrogen peroxide + Methanol => Formaldehyde + 2 H2O  (cytosol)
   Genes: WP_028659994.1

6. Aldehyde dehydrogenase  formaldehyde  NAD (ALDD1), EC 1.2.1.46
   Formaldehyde + H2O + NAD+ => Formate + 2 H+ + NADH  (cytosol)
   Genes: WP_028659282.1 or WP_028660164.1 or WP_028660875.1

7. FORMCOAL
   ATP + CoA + Formate => AMP + Formyl-CoA + Diphosphate  (cytosol)

8. Formyl coa hydrolase (FCOAH2), EC 3.1.2.10
   Formyl-CoA + H2O => CoA + Formate + H+  (cytosol)
   Genes: WP_051218476.1